A KEGG organism pathway
Organism: Astur gentilis (Northern goshawk) (Eukaryotes > Animals > Birds > Accipitriformes)
Genes are placed on KEGG's reference pathway by orthology. The organism may not use every step.
Only part of this genome's gene assignments is listed here.

Interactions and regulation (reference wiring, genes placed by orthology)
* EGF activates EGFR.
* EGFR activates PLCG1/PLCG2/126049489 [PLCG1], 126038674 [STAT5B], CRK/CRKL and SHC1 group (SHC1, SHC2, SHC3, SHC4) by phosphorylation.
* EGFR activates SRC and GRB2.
* PLCG1/PLCG2/126049489 [PLCG1] is linked to CAMK2G group (CAMK2G, CAMK2D, CAMK2A, CAMK2B) via D-myo-Inositol 1,4,5-trisphosphate.
* PLCG1/PLCG2/126049489 [PLCG1] is linked to PRKCA/PRKCB via Diacylglycerol.
* SRC activates PTK2 by phosphorylation.
* CRK/CRKL activates ABL1/ABL2.
* SHC1 group activates GRB2.
* GRB2 activates SOS1/SOS2.
* SOS1/SOS2 activates HRAS/KRAS/NRAS.
* HRAS/KRAS/NRAS activates BRAF/RAF1.
* BRAF/RAF1 activates MAP2K1/MAP2K2 by phosphorylation.
* MAP2K1/MAP2K2 activates MAPK1 by phosphorylation.
* MAPK1 activates MYC by phosphorylation.
* GRB2 activates GAB1.
* GAB1 activates PIK3CD group (PIK3CD, PIK3CB, PIK3CA, PIK3R1, PIK3R2, PIK3R3).
* PIK3CD group is linked to AKT2/AKT1/AKT3 via Phosphatidylinositol-3,4,5-trisphosphate.
* AKT2/AKT1/AKT3 activates MTOR by phosphorylation.
* AKT2/AKT1/AKT3 inhibits GSK3B, CDKN1B and CDKN1A by phosphorylation.
* MTOR activates RPS6KB1/RPS6KB2 by phosphorylation.
* MTOR inhibits EIF4EBP1 by phosphorylation.
* EGFR activates PLCG1/PLCG2/126049489 [PLCG1], CBL/CBLB, 126038674 [STAT5B] and CRK/CRKL by phosphorylation.
* EGFR activates SRC and GRB2.
* TGFA activates EGFR.
* AREG activates EGFR.
* HBEGF activates EGFR and ERBB4.
* ERBB4 activates SHC1 group by phosphorylation.
* ERBB4 activates GRB2 and PIK3CD group.
* ERBB4 activates 126038674 [STAT5B] by phosphorylation.
* EREG activates EGFR and ERBB4.
* ERBB2 activates SHC1 group by phosphorylation.
* ERBB2 activates GRB2.
* PAK1 group (PAK1, PAK2, PAK3, PAK4, PAK5, PAK6) acts indirectly on MAP2K4/MAP2K7.
* MAP2K4/MAP2K7 activates MAPK8/MAPK10/MAPK9 by phosphorylation.
* MAPK8/MAPK10/MAPK9 activates JUN by phosphorylation.
* NRG1 activates ERBB3 and ERBB4.
* ERBB3 activates PIK3CD group.
* NRG2 activates ERBB3 and ERBB4.
* The complex of ERBB3 + ERBB2 activates SHC1 group by phosphorylation.
* The complex of ERBB3 + ERBB2 activates GRB2.
* NRG3 activates ERBB4.
* NRG4 activates ERBB4.
* The complex of ERBB4 + ERBB2 activates SHC1 group by phosphorylation.
* The complex of ERBB4 + ERBB2 activates GRB2 and PIK3CD group.

Genes
* PIK3CD (126038725): phosphatidylinositol 4,5-bisphosphate 3-kinase catalytic subunit delta isoform isoform X1 [K00922; EC 2.7.1.153]
* PIK3CB (126039498): phosphatidylinositol 4,5-bisphosphate 3-kinase catalytic subunit beta isoform [K00922; EC 2.7.1.153]
* PIK3CA (126039662): phosphatidylinositol 4,5-bisphosphate 3-kinase catalytic subunit alpha isoform [K00922; EC 2.7.1.153]
* PLCG1 (126045429): 1-phosphatidylinositol 4,5-bisphosphate phosphodiesterase gamma-1 isoform X1 [K01116; EC 3.1.4.11]
* 126049489: 1-phosphatidylinositol 4,5-bisphosphate phosphodiesterase gamma-1-like [K01116; EC 3.1.4.11]
* PIK3R1 (126035899): phosphatidylinositol 3-kinase regulatory subunit alpha isoform X1 [K02649]
* PIK3R2 (126041847): phosphatidylinositol 3-kinase regulatory subunit beta [K02649]
* PIK3R3 (126041935): phosphatidylinositol 3-kinase regulatory subunit gamma isoform X1 [K02649]
* PRKCA (126043361): protein kinase C alpha type isoform X1 [K02677; EC 2.7.11.13]
* HRAS (126047240): GTPase HRas [K02833]
* GSK3B (126048805): glycogen synthase kinase-3 beta isoform X1 [K03083; EC 2.7.11.26]
* SOS1 (126046031): son of sevenless homolog 1 isoform X1 [K03099]
* SOS2 (126050725): son of sevenless homolog 2 [K03099]
* EGF (126044935): pro-epidermal growth factor isoform X1 [K04357]
* EGFR (126045454): epidermal growth factor receptor isoform X1 [K04361; EC 2.7.10.1]
* GRB2 (126044146): growth factor receptor-bound protein 2 [K04364]
* BRAF (126047628): serine/threonine-protein kinase B-raf isoform X1 [K04365; EC 2.7.11.1]
* RAF1 (126049891): RAF proto-oncogene serine/threonine-protein kinase isoform X1 [K04366; EC 2.7.11.1]
* MAP2K1 (126043484): dual specificity mitogen-activated protein kinase kinase 1 [K04368; EC 2.7.12.2]
* MAP2K2 (126041897): dual specificity mitogen-activated protein kinase kinase 2 [K04369; EC 2.7.12.2]
* MAPK1 (126040843): mitogen-activated protein kinase 1 [K04371; EC 2.7.11.24]
* MYC (126050260): myc proto-oncogene protein [K04377]
* PAK1 (126048366): serine/threonine-protein kinase PAK 1 [K04409; EC 2.7.11.1]
* PAK2 (126039558): serine/threonine-protein kinase PAK 2 [K04410; EC 2.7.11.1]
* MAP2K4 (126043987): dual specificity mitogen-activated protein kinase kinase 4 isoform X1 [K04430; EC 2.7.12.2]
* MAP2K7 (126043166): dual specificity mitogen-activated protein kinase kinase 7 isoform X1 [K04431; EC 2.7.12.2]
* CRK (126039311): adapter molecule crk isoform X1 [K04438]
* CRKL (126040586): crk-like protein [K04438]
* MAPK8 (126042643): mitogen-activated protein kinase 8 isoform X1 [K04440; EC 2.7.11.24]
* MAPK10 (126044892): mitogen-activated protein kinase 10 isoform X1 [K04440; EC 2.7.11.24]
* MAPK9 (126050836): mitogen-activated protein kinase 9 isoform X1 [K04440; EC 2.7.11.24]
* JUN (126041649): transcription factor Jun [K04448]
* AKT2 (126036142): RAC-beta serine/threonine-protein kinase [K04456; EC 2.7.11.1]
* AKT1 (126050514): RAC-alpha serine/threonine-protein kinase isoform X1 [K04456; EC 2.7.11.1]
* AKT3 (126051764): RAC-gamma serine/threonine-protein kinase isoform X1 [K04456; EC 2.7.11.1]
* CAMK2G (126042437): calcium/calmodulin-dependent protein kinase type II subunit gamma isoform X1 [K04515; EC 2.7.11.17]
* CAMK2D (126045012): calcium/calmodulin-dependent protein kinase type II subunit delta isoform X1 [K04515; EC 2.7.11.17]
* CAMK2A (126050962): calcium/calmodulin-dependent protein kinase type II subunit alpha isoform X1 [K04515; EC 2.7.11.17]
* CAMK2B (126051460): calcium/calmodulin-dependent protein kinase type II subunit beta isoform X1 [K04515; EC 2.7.11.17]
* RPS6KB1 (126040025): ribosomal protein S6 kinase beta-1 isoform X1 [K04688; EC 2.7.11.1]
* RPS6KB2 (126047500): LOW QUALITY PROTEIN: ribosomal protein S6 kinase beta-2 [K04688; EC 2.7.11.1]
* CBL (126038409): E3 ubiquitin-protein ligase CBL isoform X1 [K04707; EC 2.3.2.27]
* ERBB2 (126038617): receptor tyrosine-protein kinase erbB-2 isoform X1 [K05083; EC 2.7.10.1]
* ERBB3 (126046433): receptor tyrosine-protein kinase erbB-3 isoform X1 [K05084; EC 2.7.10.1]
* ERBB4 (126042224): receptor tyrosine-protein kinase erbB-4 isoform X1 [K05085; EC 2.7.10.1]
* NRG1 (126036287): neuregulin 1 [K05455]
* NRG2 (126051031): neuregulin 2 [K05456]
* NRG3 (126042522): neuregulin 3 [K05457]
* NRG4 (126043316): neuregulin 4 [K05458]
* SRC (126045295): proto-oncogene tyrosine-protein kinase Src isoform X1 [K05704; EC 2.7.10.2]
* PTK2 (126046742): focal adhesion kinase 1 isoform X1 [K05725; EC 2.7.10.2]
* PAK3 (126050014): serine/threonine-protein kinase PAK 3 isoform X1 [K05733; EC 2.7.11.1]
* PAK4 (126035256): serine/threonine-protein kinase PAK 4 isoform X1 [K05734; EC 2.7.11.1]
* PAK6 (126047425): serine/threonine-protein kinase PAK 6 [K05735; EC 2.7.11.1]
* PAK5 (126038865): serine/threonine-protein kinase PAK 5 isoform X1 [K05736; EC 2.7.11.1]
* PLCG2 (126040423): 1-phosphatidylinositol 4,5-bisphosphate phosphodiesterase gamma-2 isoform X1 [K05859; EC 3.1.4.11]
* SHC1 (126040820): SHC-transforming protein 1 isoform X1 [K06279]
* ABL1 (126052129): tyrosine-protein kinase ABL1 isoform X1 [K06619; EC 2.7.10.2]
* CDKN1B (126048008): cyclin-dependent kinase inhibitor 1B [K06624]
* CDKN1A (126052251): cyclin-dependent kinase inhibitor 1 [K06625]
* MTOR (126041484): serine/threonine-protein kinase mTOR isoform X1 [K07203; EC 2.7.11.1]
* EIF4EBP1 (126051734): eukaryotic translation initiation factor 4E binding protein 1 [K07205]
* KRAS (126047787): GTPase KRas [K07827]
* NRAS (126051882): GTPase NRas [K07828]
* HBEGF (126051184): heparin-binding EGF-like growth factor [K08523]
* TGFA (126051696): transforming growth factor, alpha [K08774]
* ABL2 (126041486): tyrosine-protein kinase ABL2 [K08887; EC 2.7.10.2]
* GAB1 (126044776): GRB2-associated-binding protein 1 [K09593]
* AREG (126044959): amphiregulin [K09782]
* EREG (126044746): epiregulin [K09784]
* 126038674: signal transducer and activator of transcription 5B isoform X1 [K11224]
* SHC2 (126041747): SHC-transforming protein 2 [K17447]
* SHC3 (126036635): SHC-transforming protein 3 isoform X1 [K17448]
* SHC4 (126043703): SHC-transforming protein 4 isoform X1 [K17449]
* PRKCB (126034325): protein kinase C beta type isoform X1 [K19662; EC 2.7.11.13]
* CBLB (126049020): E3 ubiquitin-protein ligase CBL-B isoform X1 [K22517; EC 2.3.2.27]

This pathway is ErbB signaling pathway - Astur gentilis (Northern goshawk).
KEGG pathway agen04012
Class: Environmental Information Processing > Signal transduction
